Pathway: Sphingolipid metabolism - Malassezia sympodialis
KEGG pathway msym00600
Organism: Malassezia sympodialis (Eukaryotes > Fungi > Basidiomycetes > Malasseziomycetes)
Projected from a reference pathway through KEGG orthologs, so not all of it need apply to this organism.
Class: Metabolism > Lipid metabolism

Sphingosine degradation (module M00100, complete in this genome)
(1) Sphingosine => Sphingosine 1-phosphate. Sphingosine + ATP <=> Sphingosine 1-phosphate + ADP (R01926, EC 2.7.1.91). Catalysed by sphingosine kinase: MSY001_3166.
(2) Sphingosine 1-phosphate => Ethanolamine phosphate. Sphingosine 1-phosphate <=> Ethanolamine phosphate + Hexadecenal (R06516, EC 4.1.2.27). Catalysed by sphinganine-1-phosphate aldolase: MSY001_2526.

Sphingosine biosynthesis (module M00099, partly present)
(1) Palmitoyl-CoA => 3-Dehydrosphinganine. Palmitoyl-CoA + L-Serine <=> 3-Dehydrosphinganine + CoA + CO2 (R01281, EC 2.3.1.50). Catalysed by serine palmitoyltransferase: MSY001_0249, MSY001_2332.
(2) 3-Dehydrosphinganine => Sphinganine. Sphinganine + NADP+ <=> 3-Dehydrosphinganine + NADPH + H+ (R02978, EC 1.1.1.102). Catalysed by 3-dehydrosphinganine reductase: MSY001_3437.
(3) Sphinganine => Dihydroceramide. Acyl-CoA + Sphinganine <=> CoA + Dihydroceramide (R06517, EC 2.3.1.297). Catalysed by very-long-chain ceramide synthase: MSY001_0538, MSY001_1371.
(4) Dihydroceramide => N-Acylsphingosine. Reaction R06519. No gene is listed for this step.
(5) N-Acylsphingosine => Sphingosine. Reaction R01494. No gene is listed for this step.

Further reactions
  N-Acylsphingosine => Glucosylceramide. UDP-glucose + N-Acylsphingosine <=> UDP + Glucosylceramide (R01497, EC 2.4.1.80). Catalysed by ceramide glucosyltransferase: MSY001_1300.
  Dihydroceramide => Sphinganine. Dihydroceramide + H2O <=> Fatty acid + Sphinganine (R06518, EC 3.5.1.23). Catalysed by dihydroceramidase: MSY001_3077.
  Sphinganine => Sphinganine 1-phosphate. ATP + Sphinganine <=> ADP + Sphinganine 1-phosphate (R02976, EC 2.7.1.91). Catalysed by sphingosine kinase: MSY001_3166.
  Sphinganine 1-phosphate => Ethanolamine phosphate. Sphinganine 1-phosphate <=> Ethanolamine phosphate + Hexadecanal (R02464, EC 4.1.2.27). Catalysed by sphinganine-1-phosphate aldolase: MSY001_2526.
  Sphinganine => Phytosphingosine. Sphinganine + 2 Ferrocytochrome b5 + Oxygen + 2 H+ <=> Phytosphingosine + 2 Ferricytochrome b5 + H2O (R06525, EC 1.14.18.5). Catalysed by sphinganine C4-monooxygenase: MSY001_2780.
  Phytosphingosine => Phytoceramide. C26-CoA + Phytosphingosine <=> CoA + Phytoceramide (R06527, EC 2.3.1.297). Catalysed by very-long-chain ceramide synthase: MSY001_0538, MSY001_1371.
  Dihydroceramide => Phytoceramide. Dihydroceramide + 2 Ferrocytochrome b5 + Oxygen + 2 H+ <=> Phytoceramide + 2 Ferricytochrome b5 + H2O (R06526, EC 1.14.18.5). Catalysed by sphinganine C4-monooxygenase: MSY001_2780.
  Sphingomyelin => N-Acylsphingosine. Sphingomyelin + H2O <=> N-Acylsphingosine + Choline phosphate (R02541, EC 3.1.4.12). Catalysed by sphingomyelin phosphodiesterase: MSY001_1409, MSY001_2469, MSY001_2470, MSY001_2471.

Modules complete in this genome
  Sphingosine degradation (M00100)
